Hexose metabolism in Aquirufa antheringensis

Class: Carbohydrate metabolism. Proteins placed by automatic annotation (unreviewed entries).

Member: aldose 1-epimerase (EC 5.1.3.3). Genes: EWU20_00615 (A0A4Q9BGE4)
  alpha-D-glucose = beta-D-glucose [RHEA:10264]
